Selenocysteinyl-tRNA(Sec) biosynthesis in Sinobaca qinghaiensis

Class: Aminoacyl-tRNA biosynthesis. Proteins placed by automatic annotation (unreviewed entries).

Sub-pathway: L-seryl-tRNA(Sec) from L-serine and tRNA(Sec)
Step 1 of 1: serine--tRNA ligase (EC 6.1.1.11). Genes: serS (ATL39_3344, A0A419UTW9)
  tRNA(Ser) + L-serine + ATP = L-seryl-tRNA(Ser) + AMP + diphosphate + H(+) [RHEA:12292]
  tRNA(Sec) + L-serine + ATP = L-seryl-tRNA(Sec) + AMP + diphosphate + H(+) [RHEA:42580]

Sub-pathway: selenocysteinyl-tRNA(Sec) from L-seryl-tRNA(Sec) (bacterial route)
Step 1 of 1: L-seryl-tRNA(Sec) selenium transferase (EC 2.9.1.1). Genes: selA (ATL39_0938, A0A419V5J8)
  L-seryl-tRNA(Sec) + selenophosphate + H(+) = L-selenocysteinyl-tRNA(Sec) + phosphate [RHEA:22728]
